LOC107429484 targets
Ziziphus jujuba, PlantRegMap

Product: transcription factor HHO3
Method: promoter motif matches that lie in conserved elements or pass the FunTFBS conservation filter

Targets with a functional binding site (FunTFBS) (7):
LOC107425687, LOC107435461, LOC107417719, LOC107432917, LOC107430588, LOC107424177, TRNAM-CAU

Targets with a motif in a conserved element (66):
LOC107412857, LOC107411454, LOC107403299, LOC107411541, LOC107426136, LOC107420010, LOC107432712, LOC107411655, LOC107424035, LOC107424152, LOC107420108, LOC107424790, LOC107419419, LOC107431673, LOC107422859, LOC107430632, LOC107405772, LOC107412304, LOC107425783, LOC107416129, LOC107422750, LOC107427022, LOC107420335, LOC107406854, LOC107422645,
LOC107432602, LOC107412855, LOC107430988, LOC107419811, LOC107430212, LOC107414569, LOC107433373, LOC107412495, LOC107433622, LOC107424846, LOC107411035, LOC107423055, LOC107405207, LOC107413665, LOC107411477, LOC107423564, LOC107416181, LOC107420579, LOC107417435, LOC107420905, LOC107429306, LOC107424166, LOC107405977, LOC107428175, LOC107417071,
LOC107433242, LOC107428093, LOC107433729, LOC107411168, LOC107423108, LOC107424086, LOC107428678, LOC107423623, LOC107426645, LOC107418717, LOC107416526, LOC107420326, LOC107411159, LOC107435542, LOC107426033, LOC107431894
